MLOC_64781 targets
Hordeum vulgare, PlantRegMap

Method: promoter motif matches that lie in conserved elements or pass the FunTFBS conservation filter

Targets with a functional binding site (FunTFBS) (6):
MLOC_45353, MLOC_56194, MLOC_58237, MLOC_60079, MLOC_6034, MLOC_64944

Targets with a motif in a conserved element (14):
MLOC_14744, MLOC_15376, MLOC_18410, MLOC_21078, MLOC_38922, MLOC_46576, MLOC_4875, MLOC_50905, MLOC_53071, MLOC_5568, MLOC_57296, MLOC_57767, MLOC_58564, MLOC_58877
